A KEGG organism pathway
Organism: Astyanax mexicanus (Mexican tetra) (Eukaryotes > Animals > Fishes > Characiformes)
Genes are placed on KEGG's reference pathway by orthology. The organism may not use every step.

Reaction sequence 1
(1) L-Lysine => N6-(L-1,3-Dicarboxypropyl)-L-lysine. N6-(L-1,3-Dicarboxypropyl)-L-lysine + NADP+ + H2O <=> L-Lysine + 2-Oxoglutarate + NADPH + H+ (R00716, EC 1.5.1.8). Catalysed by alpha-aminoadipic semialdehyde synthase: aass (103040216).
(2) N6-(L-1,3-Dicarboxypropyl)-L-lysine <=> L-2-Aminoadipate 6-semialdehyde. N6-(L-1,3-Dicarboxypropyl)-L-lysine + NAD+ + H2O <=> L-Glutamate + L-2-Aminoadipate 6-semialdehyde + NADH + H+ (R02313, EC 1.5.1.9). Catalysed by alpha-aminoadipic semialdehyde synthase: aass.
(3) L-2-Aminoadipate 6-semialdehyde => L-2-Aminoadipate. L-2-Aminoadipate 6-semialdehyde + NAD+ + H2O <=> L-2-Aminoadipate + NADH + H+ (R03102, EC 1.2.1.31). Catalysed by aldehyde dehydrogenase family 7 member A1: aldh7a1 (103034062). Alternatively: L-2-Aminoadipate 6-semialdehyde + NADP+ + H2O <=> L-2-Aminoadipate + NADPH + H+ (R03103, EC 1.2.1.31). Catalysed by aldehyde dehydrogenase family 7 member A1: aldh7a1.
(4) L-2-Aminoadipate <=> 2-Oxoadipate. L-2-Aminoadipate + 2-Oxoglutarate <=> 2-Oxoadipate + L-Glutamate (R01939, EC 2.6.1.39). Catalysed by kynurenine/2-aminoadipate aminotransferase: aadat (103040807).
(5) 2-Oxoadipate + Enzyme N6-(lipoyl)lysine => [Dihydrolipoyllysine-residue succinyltransferase] S-glutaryldihydrolipoyllysine. 2-Oxoadipate + Enzyme N6-(lipoyl)lysine <=> [Dihydrolipoyllysine-residue succinyltransferase] S-glutaryldihydrolipoyllysine + CO2 (R01940, EC 1.2.4.-). Catalysed by 2-oxoadipate dehydrogenase E1 component: dhtkd1 (103041509). Alternatively: 2-Oxoadipate + Thiamin diphosphate <=> 4-Carboxy-1-hydroxybutyryl-ThPP + CO2 (R13166, EC 1.2.4.-). Catalysed by 2-oxoadipate dehydrogenase E1 component: dhtkd1. Then: 4-Carboxy-1-hydroxybutyryl-ThPP + Enzyme N6-(lipoyl)lysine <=> [Dihydrolipoyllysine-residue succinyltransferase] S-glutaryldihydrolipoyllysine + Thiamin diphosphate (R13167, EC 1.2.4.-). Catalysed by 2-oxoadipate dehydrogenase E1 component: dhtkd1.
(6) [Dihydrolipoyllysine-residue succinyltransferase] S-glutaryldihydrolipoyllysine => Glutaryl-CoA. Glutaryl-CoA + Enzyme N6-(dihydrolipoyl)lysine <=> CoA + [Dihydrolipoyllysine-residue succinyltransferase] S-glutaryldihydrolipoyllysine (R02571, EC 2.3.1.61). Catalysed by 2-oxoglutarate dehydrogenase E2 component (dihydrolipoamide succinyltransferase): dlst (103029866).
* Alternative to steps 5-6: 2-Oxoadipate => Glutaryl-CoA. 2-Oxoadipate + CoA + NAD+ <=> Glutaryl-CoA + CO2 + NADH + H+ (R01933, EC 1.2.1.-). Catalysed by dihydrolipoyl dehydrogenase: dldh (103031703); 2-oxoglutarate dehydrogenase E2 component (dihydrolipoamide succinyltransferase): dlst; 2-oxoadipate dehydrogenase E1 component: dhtkd1.
(7) New starting compound: Enzyme N6-(dihydrolipoyl)lysine => Enzyme N6-(lipoyl)lysine. Enzyme N6-(dihydrolipoyl)lysine + NAD+ <=> Enzyme N6-(lipoyl)lysine + NADH + H+ (R07618, EC 1.8.1.4). Catalysed by dihydrolipoyl dehydrogenase: dldh.
(8) From the product of step 6: Glutaryl-CoA => Crotonoyl-CoA. Glutaryl-CoA + Electron-transferring flavoprotein <=> Crotonoyl-CoA + Reduced electron-transferring flavoprotein + CO2 (R02488, EC 1.3.8.6). Catalysed by glutaryl-CoA dehydrogenase: gcdhb (103031580).
(9) Crotonoyl-CoA => (S)-3-Hydroxybutanoyl-CoA. (S)-3-Hydroxybutanoyl-CoA <=> Crotonoyl-CoA + H2O (R03026, EC 4.2.1.17). Catalysed by enoyl-CoA hydratase: echs1 (103039905); enoyl-CoA hydratase / 3-hydroxyacyl-CoA dehydrogenase / 3,2-trans-enoyl-CoA isomerase: ehhadh (103032907); enoyl-CoA hydratase / long-chain 3-hydroxyacyl-CoA dehydrogenase: hadhaa (103046024), hadhab (103035446).
(10) (S)-3-Hydroxybutanoyl-CoA <=> Acetoacetyl-CoA. (S)-3-Hydroxybutanoyl-CoA + NAD+ <=> Acetoacetyl-CoA + NADH + H+ (R01975, EC 1.1.1.35). Catalysed by 3-hydroxyacyl-CoA dehydrogenase: hadh (103033308); enoyl-CoA hydratase / 3-hydroxyacyl-CoA dehydrogenase / 3,2-trans-enoyl-CoA isomerase: ehhadh.

Further reactions
* Acetoacetyl-CoA => Acetyl-CoA. 2 Acetyl-CoA <=> CoA + Acetoacetyl-CoA (R00238, EC 2.3.1.9). Catalysed by acetyl-CoA C-acetyltransferase: acat1 (103040735), acat2 (103038320).
* L-Pipecolate => (S)-2,3,4,5-Tetrahydropyridine-2-carboxylate. L-Pipecolate + Oxygen <=> (S)-2,3,4,5-Tetrahydropyridine-2-carboxylate + Hydrogen peroxide (R02204, EC 1.5.3.7). Catalysed by sarcosine oxidase / L-pipecolate oxidase: 103026319.
* Protein lysine => Procollagen 5-hydroxy-L-lysine. Protein lysine + 2-Oxoglutarate + Oxygen <=> Procollagen 5-hydroxy-L-lysine + Succinate + CO2 (R03376, EC 1.14.11.4). Catalysed by procollagen-lysine,2-oxoglutarate 5-dioxygenase 1: plod1a (103030558); procollagen-lysine,2-oxoglutarate 5-dioxygenase 2: plod2 (103032474); lysyl hydroxylase/galactosyltransferase/glucosyltransferase: plod3 (103037645).
* Procollagen 5-hydroxy-L-lysine => 5-(D-Galactosyloxy)-L-lysine-procollagen. UDP-alpha-D-galactose + Procollagen 5-hydroxy-L-lysine <=> UDP + 5-(D-Galactosyloxy)-L-lysine-procollagen (R03380, EC 2.4.1.50). Catalysed by collagen beta-1,O-galactosyltransferase: colgalt1a (103033940), cercam (103038801), colgalt1b (103025748), colgalt2a (103024967), colgalt2b (103042875); lysyl hydroxylase/galactosyltransferase/glucosyltransferase: plod3.
* L-Hydroxylysine => 5-Phosphooxy-L-lysine. GTP + L-Hydroxylysine <=> GDP + 5-Phosphooxy-L-lysine (R03378, EC 2.7.1.81). Catalysed by hydroxylysine kinase: hykk.2 (103024473).
* 5-Phosphooxy-L-lysine => L-2-Aminoadipate 6-semialdehyde. 5-Phosphooxy-L-lysine + H2O <=> L-2-Aminoadipate 6-semialdehyde + Ammonia + Orthophosphate (R10270, EC 4.2.3.134). Catalysed by 5-phosphonooxy-L-lysine phospho-lyase: phykpl (103047782).
* Protein lysine => Protein N6-methyl-L-lysine. Protein lysine + S-Adenosyl-L-methionine <=> Protein N6-methyl-L-lysine + S-Adenosyl-L-homocysteine (R03875, EC 2.1.1.354, 2.1.1.355, 2.1.1.356, 2.1.1.357, 2.1.1.359, 2.1.1.360, 2.1.1.361, 2.1.1.364, 2.1.1.367, 2.1.1.60). Catalysed by [histone H3]-lysine9 N-methyltransferase (ecotropic virus integration site 1 protein): mecom (103042447); [histone H3]-lysine4 N-trimethyltransferase ASH1L: ash1l (103022779), 103036607; [histone H3]-lysine4 N-trimethyltransferase MLL1: kmt2a (103035686); [histone H3]-lysine4 N-trimethyltransferase MLL2: kmt2d (103042576); [histone H3]-lysine4 N-trimethyltransferase MLL3: kmt2ca (103033881), kmt2cb (103041268); [histone H3]-lysine4 N-trimethyltransferase MLL5: kmt2e (103038810); [histone H3]-lysine9 N-trimethyltransferase SUV39H: suv39h1a (103040252), suv39h1b (103041908); [histone H3]-lysine9 N-trimethyltransferase EHMT: ehmt1a (103023298), ehmt1b (103025689), 103023021, 125790042; [histone H3]-lysine4 N-trimethyltransferase SETD1: setd1bb (103026160), setd1a (103040137), setd1ba (103032383); [histone H3]-lysine36 N-trimethyltransferase: setd2 (103039344); [histone H3]-lysine36 N-dimethyltransferase NSD2: nsd2 (103021320); [histone H3]-lysine4/36 N-trimethyltransferase SMYD: smyd2b (103027211), smyd1b (103044252), smyd2a (103040106), smyd1a (103034071); [histone H3]-lysine79 N-trimethyltransferase: dot1l (103023208); [histone H4]-lysine20 N-methyltransferase SETD8: kmt5aa (103046457), kmt5ab (111197404), 103024833, 125781346, 125782436, 125785953, 125787564, 125806109; [histone H3]-lysine27 N-trimethyltransferase EZH2: ezh2 (103027230); [histone H3]-lysine4 N-methyltransferase: setd7 (103021629); [histone H3]-lysine9 N-trimethyltransferase PRDM2: prdm2a (103034196), prdm2b (103025355); [histone H3]-lysine36 N-dimethyltransferase SETMAR: setmar (103031955); [histone H3]-lysine4 N-trimethyltransferase MLL4: kmt2bb (103022217); [histone H3]-lysine36 N-dimethyltransferase NSD1: nsd1b (103039586), nsd1a (103025117); [histone H3]-lysine27 N-trimethyltransferase EZH1: ezh1 (103044086); [histone H3]-lysine9 N-trimethyltransferase SETDB2: setdb2 (103045481); calmodulin-lysine N-methyltransferase: camkmt (103032177); [histone H4]-lysine20 N-methyltransferase PRDM6: prdm6 (103046528); [histone H3]-lysine4 N-trimethyltransferase PRDM7/9: prdm9 (103033426), 103042434; [histone H3]-lysine9 N-methyltransferase: prdm16 (103028334).
* Protein N6-methyl-L-lysine => Protein N6,N6-dimethyl-L-lysine. S-Adenosyl-L-methionine + Protein N6-methyl-L-lysine <=> S-Adenosyl-L-homocysteine + Protein N6,N6-dimethyl-L-lysine (R04866, EC 2.1.1.354, 2.1.1.355, 2.1.1.356, 2.1.1.357, 2.1.1.359, 2.1.1.360, 2.1.1.362, 2.1.1.60). Catalysed by [histone H3]-lysine4 N-trimethyltransferase ASH1L: ash1l, 103036607; [histone H3]-lysine4 N-trimethyltransferase MLL1: kmt2a; [histone H3]-lysine4 N-trimethyltransferase MLL2: kmt2d; [histone H3]-lysine4 N-trimethyltransferase MLL3: kmt2ca, kmt2cb; [histone H3]-lysine4 N-trimethyltransferase MLL5: kmt2e; [histone H3]-lysine9 N-trimethyltransferase SUV39H: suv39h1a, suv39h1b; [histone H3]-lysine9 N-trimethyltransferase EHMT: ehmt1a, ehmt1b, 103023021, 125790042; [histone H3]-lysine4 N-trimethyltransferase SETD1: setd1bb, setd1a, setd1ba; [histone H3]-lysine36 N-trimethyltransferase: setd2; [histone H3]-lysine36 N-dimethyltransferase NSD2: nsd2; [histone H3]-lysine4/36 N-trimethyltransferase SMYD: smyd2b, smyd1b, smyd2a, smyd1a; [histone H3]-lysine79 N-trimethyltransferase: dot1l; [histone H4]-N-methyl-L-lysine20 N-methyltransferase: kmt5b (103035158), 103025343; [histone H3]-lysine27 N-trimethyltransferase EZH2: ezh2; [histone H3]-lysine9 N-trimethyltransferase PRDM2: prdm2a, prdm2b; [histone H3]-lysine36 N-dimethyltransferase SETMAR: setmar; [histone H3]-lysine4 N-trimethyltransferase MLL4: kmt2bb; [histone H3]-lysine36 N-dimethyltransferase NSD1: nsd1b, nsd1a; [histone H3]-lysine27 N-trimethyltransferase EZH1: ezh1; [histone H3]-lysine9 N-trimethyltransferase SETDB2: setdb2; calmodulin-lysine N-methyltransferase: camkmt; [histone H3]-lysine4 N-trimethyltransferase PRDM7/9: prdm9, 103042434.
* Protein N6,N6-dimethyl-L-lysine => Protein N6,N6,N6-trimethyl-L-lysine. S-Adenosyl-L-methionine + Protein N6,N6-dimethyl-L-lysine <=> S-Adenosyl-L-homocysteine + Protein N6,N6,N6-trimethyl-L-lysine (R04867, EC 2.1.1.354, 2.1.1.355, 2.1.1.356, 2.1.1.359, 2.1.1.360, 2.1.1.366, 2.1.1.60). Catalysed by [histone H3]-lysine4 N-trimethyltransferase ASH1L: ash1l, 103036607; [histone H3]-lysine4 N-trimethyltransferase MLL1: kmt2a; [histone H3]-lysine4 N-trimethyltransferase MLL2: kmt2d; [histone H3]-lysine4 N-trimethyltransferase MLL3: kmt2ca, kmt2cb; [histone H3]-lysine4 N-trimethyltransferase MLL5: kmt2e; [histone H3]-lysine9 N-trimethyltransferase SUV39H: suv39h1a, suv39h1b; [histone H3]-lysine9 N-trimethyltransferase EHMT: ehmt1a, ehmt1b, 103023021, 125790042; [histone H3]-N6,N6-dimethyl-lysine9 N-methyltransferase: setdb1a (103028156); [histone H3]-lysine4 N-trimethyltransferase SETD1: setd1bb, setd1a, setd1ba; [histone H3]-lysine36 N-trimethyltransferase: setd2; [histone H3]-lysine36 N-dimethyltransferase NSD2: nsd2; [histone H3]-lysine4/36 N-trimethyltransferase SMYD: smyd2b, smyd1b, smyd2a, smyd1a; [histone H3]-lysine79 N-trimethyltransferase: dot1l; [histone H3]-lysine27 N-trimethyltransferase EZH2: ezh2; [histone H3]-lysine9 N-trimethyltransferase PRDM2: prdm2a, prdm2b; [histone H3]-lysine4 N-trimethyltransferase MLL4: kmt2bb; [histone H3]-lysine36 N-dimethyltransferase NSD1: nsd1b, nsd1a; [histone H3]-lysine27 N-trimethyltransferase EZH1: ezh1; [histone H3]-lysine9 N-trimethyltransferase SETDB2: setdb2; calmodulin-lysine N-methyltransferase: camkmt; [histone H3]-lysine4 N-trimethyltransferase PRDM7/9: prdm9, 103042434.
* N6,N6,N6-Trimethyl-L-lysine => (3S)-3-Hydroxy-N6,N6,N6-trimethyl-L-lysine. N6,N6,N6-Trimethyl-L-lysine + 2-Oxoglutarate + Oxygen <=> (3S)-3-Hydroxy-N6,N6,N6-trimethyl-L-lysine + Succinate + CO2 (R03451, EC 1.14.11.8). Catalysed by trimethyllysine dioxygenase: tmlhe (103033955).
* 4-Trimethylammoniobutanal => 4-Trimethylammoniobutanoate. 4-Trimethylammoniobutanal + NAD+ + H2O <=> 4-Trimethylammoniobutanoate + NADH + H+ (R03283, EC 1.2.1.3, 1.2.1.47). Catalysed by aldehyde dehydrogenase (NAD+): aldh3a2a (103026903), aldh3a1 (103027191), aldh3a2b (103043579), aldh16a1 (103029711), 103036383; aldehyde dehydrogenase family 9 member A1: aldh9a1b (103023076), aldh9a1a.1 (125806057); aldehyde dehydrogenase family 7 member A1: aldh7a1.
* 4-Trimethylammoniobutanoate => Carnitine. 4-Trimethylammoniobutanoate + 2-Oxoglutarate + Oxygen <=> Carnitine + Succinate + CO2 (R02397, EC 1.14.11.1). Catalysed by gamma-butyrobetaine dioxygenase: bbox1 (103030022).

Compounds on the reference map, across all species
Acetyl-CoA; 2-Oxoglutarate; Glycine; Succinate; L-Lysine; Thiamin diphosphate; Butanoyl-CoA; Acetoacetate; 2-Oxoadipate; Acetoacetyl-CoA; L-Pipecolate; 5-Aminopentanoate; N6-(L-1,3-Dicarboxypropyl)-L-lysine; (S)-2,3,4,5-Tetrahydropyridine-2-carboxylate; Carnitine; Glutarate; Glutaryl-CoA; D-Lysine; Crotonoyl-CoA; L-2-Aminoadipate; 5-Aminopentanamide; (R)-2-Hydroxyglutarate; (3S)-3,6-Diaminohexanoate; (S)-3-Hydroxybutanoyl-CoA; 4-Trimethylammoniobutanal; 4-Trimethylammoniobutanoate; (3S,5S)-3,5-Diaminohexanoate; Procollagen 5-hydroxy-L-lysine; (3S)-3-Hydroxy-N6,N6,N6-trimethyl-L-lysine; Cadaverine; Protein lysine; N6-Acetyl-L-lysine; 5-Acetamidopentanoate; (S)-2-Hydroxyglutarate; 6-Amino-2-oxohexanoate; 5-Oxopentanoate; 5-Phosphooxy-L-lysine; (S)-5-Amino-3-oxohexanoic acid; N6,N6,N6-Trimethyl-L-lysine; D-Lysopine; L-2-Aminoadipate 6-semialdehyde; Delta1-Piperideine-2-carboxylate; 5-(D-Galactosyloxy)-L-lysine-procollagen; (2R,5S)-2,5-Diaminohexanoate; L-3-Aminobutyryl-CoA; Protein N6-methyl-L-lysine; Protein N6,N6-dimethyl-L-lysine; Protein N6,N6,N6-trimethyl-L-lysine; 6-Acetamido-2-oxohexanoate; 2-Amino-5-oxohexanoate; [Dihydrolipoyllysine-residue succinyltransferase] S-glutaryldihydrolipoyllysine; 5-Aminopentanal; Enzyme N6-(lipoyl)lysine; Enzyme N6-(dihydrolipoyl)lysine; L-Hydroxylysine; 4-Carboxy-1-hydroxybutyryl-ThPP

The pathway described above: Lysine degradation - Astyanax mexicanus (Mexican tetra)
KEGG pathway amex00310
Class: Metabolism > Amino acid metabolism

Modules complete in this genome
* Lysine degradation, lysine => saccharopine => acetoacetyl-CoA (M00032)

Related pathways
* Citrate cycle (TCA cycle); Biotin metabolism
